phenylpropanoid biosynthesis, initial reactions

Organism: Tarenaya hassleriana
Source: SpiderflowerCyc enzyme list, placed on PMN pathways by enzyme name (computationally predicted pathway/genome database)

Identifier: PWY1F-467
Pathway class: Cinnamate Biosynthesis
Part of: superpathway of scopolin and esculin biosynthesis
Linked pathways: 4-coumarate -> free phenylpropanoid acid biosynthesis -> phenylpropanoid biosynthesis -> flavonoid biosynthesis
Evidence in the reference record: experimental
References: PMID 15276452, 9449848, 9235908

Summary (from the reference record of this pathway):
The enzyme catalyzing the reaction from phenylalanin to trans-cinnamate, i.e. phenylalanine ammonia-lyase (PAL) has been characterized in Arabidopsis thaliana [PMID 15276452]. The next step is catalyzed by a cytochrome P450 dependent monooxygenase, i.e. cinnamate-4-hydroxylase that has been found together with its corresponding reductase in Arabidopsis. Its molecular function has been confirmed as recombinant proteins in yeast [PMID 9449848] [PMID 9235908]. Coumarate is a branching compound that gives rise to a variety of secondary compounds such as flavonoids, stilbenes and lignin.

Reaction steps:
1. L-phenylalanine => trans-cinnamate + ammonium (EC 4.3.1.25, 4.3.1.24; PHENYLALANINE-AMMONIA-LYASE-RXN)
   enzyme: phenylalanine ammonia-lyase, encoded by LOC104816418, LOC104823458, LOC104805263, LOC104806492
2. H+ + trans-cinnamate + dioxygen + NADPH => H2O + NADP+ + 4-coumarate (EC 1.14.13.11; TRANS-CINNAMATE-4-MONOOXYGENASE-RXN)
   enzyme: cinnamate 4-hydroxylase, encoded by LOC104815827, LOC104800793, LOC104808912

Genes (7): LOC104816418, LOC104823458, LOC104805263, LOC104806492, LOC104815827, LOC104800793, LOC104808912
